Protein lipoylation via exogenous pathway in [Bacillus] enclensis

Class: Protein modification. Proteins placed by automatic annotation (unreviewed entries).

Sub-pathway: protein N(6)-(lipoyl)lysine from lipoate
Step 1 of 2: lipoate--protein ligase (EC 6.3.1.20). Genes: GA0061094_1748 (A0A0V8HHQ2)
  L-lysyl-[lipoyl-carrier protein] + (R)-lipoate + ATP = N(6)-[(R)-lipoyl]-L-lysyl-[lipoyl-carrier protein] + AMP + diphosphate + H(+) [RHEA:49288]
